# Glutathione metabolism - Pistricoccus aurantiacus
KEGG pathway paur00480
Organism: Pistricoccus aurantiacus (Prokaryotes > Bacteria > other Gammaproteobacteria > Pistricoccus)
Projected from a reference pathway through KEGG orthologs, so not all of it need apply to this organism.
Class: Metabolism > Metabolism of other amino acids

Glutathione biosynthesis, glutamate => glutathione (module M00118, complete in this genome)
Step 1: L-Glutamate => gamma-L-Glutamyl-L-cysteine. ATP + L-Glutamate + L-Cysteine <=> ADP + Orthophosphate + gamma-L-Glutamyl-L-cysteine (R00894, EC 6.3.2.2). Catalysed by glutamate---cysteine ligase: FGL86_09005.
Step 2: gamma-L-Glutamyl-L-cysteine => Glutathione. ATP + gamma-L-Glutamyl-L-cysteine + Glycine <=> ADP + Orthophosphate + Glutathione (R00497, EC 6.3.2.3). Catalysed by glutathione synthase: gshB (FGL86_04455).

Further reactions
  5-Oxoproline => L-Glutamate. ATP + 5-Oxoproline + 2 H2O <=> ADP + Orthophosphate + L-Glutamate (R00251, EC 3.5.2.9). Catalysed by 5-oxoprolinase (ATP-hydrolysing) subunit A: FGL86_01855; 5-oxoprolinase (ATP-hydrolysing) subunit C: FGL86_01845.
  NADPH + Glutathione disulfide => NADP+ + Glutathione. 2 Glutathione + NADP+ <=> Glutathione disulfide + NADPH + H+ (R00115, EC 1.8.1.7). Catalysed by glutathione reductase (NADPH): gorA (FGL86_13395).
  Glutathione => Glutathione disulfide. Hydrogen peroxide + 2 Glutathione <=> Glutathione disulfide + 2 H2O (R00274, EC 1.11.1.9). Catalysed by glutathione peroxidase: FGL86_00875.
  Glutathione => Cys-Gly + L-Glutamate. Glutathione + H2O <=> Cys-Gly + L-Glutamate (R00494, EC 3.4.19.13). Catalysed by gamma-glutamyltranspeptidase / glutathione hydrolase: ggt (FGL86_15915).
  Cys-Gly => Glycine + L-Cysteine. Cys-Gly + H2O <=> L-Cysteine + Glycine (R00899, EC 3.4.11.1, 3.4.11.2). Catalysed by leucyl aminopeptidase: FGL86_01255; aminopeptidase N: pepN (FGL86_16115).
  Glutathione + L-Amino acid => (5-L-Glutamyl)-L-amino acid + Cys-Gly. Glutathione + L-Amino acid <=> Cys-Gly + (5-L-Glutamyl)-L-amino acid (R01262, EC 2.3.2.2). Catalysed by gamma-glutamyltranspeptidase / glutathione hydrolase: ggt.
  RX + Glutathione => R-S-Glutathione. RX + Glutathione <=> Halide + R-S-Glutathione (R03522, EC 2.5.1.18). Catalysed by glutathione S-transferase: FGL86_12240, FGL86_13210, FGL86_16160.
  R-S-Glutathione => R-S-Cysteinylglycine + L-Glutamate. R-S-Glutathione + H2O <=> R-S-Cysteinylglycine + L-Glutamate (R03916, EC 2.3.2.2). Catalysed by gamma-glutamyltranspeptidase / glutathione hydrolase: ggt.
  R-S-Cysteinylglycine => S-Substituted L-cysteine + Glycine. R-S-Cysteinylglycine + H2O <=> S-Substituted L-cysteine + Glycine (R04951, EC 3.4.11.1, 3.4.11.2). Catalysed by leucyl aminopeptidase: FGL86_01255; aminopeptidase N: pepN.
  Glutathione <=> Cys-Gly + 5-Oxoproline (R11861, EC 4.3.2.7). Catalysed by glutathione-specific gamma-glutamylcyclotransferase: FGL86_09610.
  Glutathione => Glutathione disulfide. 2 Glutathione + ROOH <=> Glutathione disulfide + H2O + ROH (R12578, EC 1.11.1.27). Catalysed by glutaredoxin/glutathione-dependent peroxiredoxin: FGL86_09680.
  NADP+ => NADPH. Isocitrate + NADP+ <=> 2-Oxoglutarate + CO2 + NADPH + H+ (R00267, EC 1.1.1.42). Catalysed by isocitrate dehydrogenase: FGL86_06245, FGL86_10340, FGL86_10345.
  NADP+ => NADPH. beta-D-Glucose 6-phosphate + NADP+ <=> D-Glucono-1,5-lactone 6-phosphate + NADPH + H+ (R02736, EC 1.1.1.363, 1.1.1.49). Catalysed by glucose-6-phosphate 1-dehydrogenase: zwf (FGL86_17660).
  Putrescine => Spermidine. S-Adenosylmethioninamine + Putrescine <=> 5'-Methylthioadenosine + Spermidine (R01920, EC 2.5.1.16). Catalysed by spermidine synthase: speE (FGL86_04740).
  Cadaverine => Aminopropylcadaverine. S-Adenosylmethioninamine + Cadaverine <=> 5'-Methylthioadenosine + Aminopropylcadaverine (R08359, EC 2.5.1.16). Catalysed by spermidine synthase: speE.

Modules complete in this genome
  Glutathione biosynthesis, glutamate => glutathione (M00118)
